Clusters of the STRING functional association network
Organism: Methanococcus maripaludis S2

S-layer, and SIS domain superfamily: MMP_RS00720, slp, slpB, glnA, glmS
Terpenoid backbone biosynthesis, and Phospholipid metabolism: MMP_RS00065, fni, idsA, hmgA, MMP_RS02075, MMP_RS02080, MMP_RS06230, MMP_RS06235, MMP_RS06240, MMP_RS06245, mvk, uppS, MMP_RS08450, MMP_RS08635, carS
Terpenoid backbone biosynthesis: fni, idsA, hmgA, MMP_RS06230, MMP_RS06235, MMP_RS06240, MMP_RS06245, mvk, uppS, MMP_RS08450
Terpenoid backbone biosynthesis: idsA, hmgA, MMP_RS06235, mvk, uppS
Phospholipid metabolism: MMP_RS00065, MMP_RS02075, MMP_RS02080, MMP_RS08635, carS
Mixed, incl. Amino sugar and nucleotide sugar metabolism, and Glycosyl transferases group 1: MMP_RS00510, MMP_RS01065, MMP_RS01875, aspB-like1, MMP_RS01885, MMP_RS01890, MMP_RS01895, MMP_RS01900, MMP_RS01905, wecB, MMP_RS01915, MMP_RS01920, wbpI, wecC, MMP_RS04130, glmU, glmM, MMP_RS05575, MMP_RS05580, MMP_RS08890, MMP_RS05625, MMP_RS05630, MMP_RS05635, galU, MMP_RS05645, coaD, glgP, MMP_RS06650, MMP_RS06655, MMP_RS06660, glgA, manB, MMP_RS07325, MMP_RS07330, dacZ
Mixed, incl. Amino sugar and nucleotide sugar metabolism, and Nucleotide-diphospho-sugar transferases: MMP_RS01875, aspB-like1, MMP_RS01885, MMP_RS01890, MMP_RS01895, MMP_RS01900, MMP_RS01905, wecB, MMP_RS01915, MMP_RS01920, wbpI, wecC, glmU, glmM, MMP_RS05575, MMP_RS05580, MMP_RS08890, MMP_RS05630, MMP_RS05635, galU, MMP_RS05645, coaD, MMP_RS07325, MMP_RS07330
Mixed, incl. Nucleotide-diphospho-sugar transferases, and Amino sugar and nucleotide sugar metabolism: glmU, glmM, MMP_RS05575, MMP_RS05580, MMP_RS08890, MMP_RS05630, MMP_RS05635, galU, MMP_RS05645, coaD, MMP_RS07325, MMP_RS07330
Mixed, incl. Uridylyltransferase activity, and Alpha-D-phosphohexomutase, C-terminal: glmU, glmM, MMP_RS05575, MMP_RS05580, MMP_RS08890
Galactose metabolism, and Polysaccharide biosynthesis protein: MMP_RS05630, MMP_RS05635, galU, MMP_RS05645, coaD
Mixed, incl. Amino sugar and nucleotide sugar metabolism, and UDP binding domain: MMP_RS01875, aspB-like1, MMP_RS01885, MMP_RS01890, MMP_RS01895, MMP_RS01900, MMP_RS01905, wecB, MMP_RS01915, MMP_RS01920
Mixed, incl. UDP binding domain, and Polysaccharide biosynthesis protein: MMP_RS01875, aspB-like1, MMP_RS01885, MMP_RS01890, MMP_RS01895
Mixed, incl. Glycosyltransferase Family 4, and Protein of unknown function DUF354: MMP_RS01900, MMP_RS01905, wecB, MMP_RS01915, MMP_RS01920
Mixed, incl. Glycosyl transferase, family 1, and Alpha/Beta hydrolase fold: MMP_RS00510, MMP_RS01065, MMP_RS04130, MMP_RS05625, glgP, MMP_RS06650, MMP_RS06655, MMP_RS06660, glgA, manB, dacZ
Starch and sucrose metabolism, and Starch synthase catalytic domain: glgP, MMP_RS06650, MMP_RS06655, MMP_RS06660, glgA
Mixed, incl. Coenzyme A biosynthetic process, and Homocysteine biosynthesis enzyme, sulfur-incorporation: MMP_RS02125, htpX, ehbQ, metE, MMP_RS02145, MMP_RS02150, ahcY, MMP_RS06360, MMP_RS06730, MMP_RS07005, MMP_RS07010, MMP_RS08240, coaBC
Mixed, incl. Coenzyme A biosynthetic process, and Metalloprotease: MMP_RS02125, htpX, ehbQ, MMP_RS02145, MMP_RS02150, MMP_RS06730, coaBC
Mixed, incl. Homocysteine biosynthesis enzyme, sulfur-incorporation, and Methionine metabolic process: metE, ahcY, MMP_RS06360, MMP_RS07005, MMP_RS07010, MMP_RS08240
Mixed, incl. Methyltransferase type 11, and Adenylate kinase activity: MMP_RS07855, MMP_RS07860, MMP_RS07865, MMP_RS07875, MMP_RS07880
Oxidative phosphorylation, and Mannosylation: ppaC, atpH, atpI, atpK, atpE, atpC, atpF, atpA, atpB, atpD, MMP_RS05415, MMP_RS05420, MMP_RS06035
Proton transmembrane transport: atpI, atpK, atpE, atpC, atpF, atpA, atpB, atpD
Mixed, incl. Arginine and proline metabolism, and Amidohydrolase-related: mtaP, codB, fucA, MMP_RS07110, trzA, pdaD, speH, speE, speB, MMP_RS08155, aIF-2B
Amidohydrolase-related, and Cellular metabolic compound salvage: mtaP, codB, fucA, MMP_RS07110, trzA, aIF-2B
Arginine and proline metabolism: pdaD, speH, speE, speB, MMP_RS08155
Mixed, incl. Vitamin biosynthetic process, and Nicotinate and nicotinamide metabolism: ribH, cofH, cofH-2, cofC, birA, MMP_RS00700, MMP_RS00705, flpA, bioB, cofF, ribC, ribB, ribK, thiC, MMP_RS01805, cofD, gch3, MMP_RS03130, LigT, MMP_RS03440, MMP_RS03525, bioA, cofG, nadC, cofE, MMP_RS04870, MMP_RS04875, MMP_RS04880, MMP_RS04885, taqD, MMP_RS04895, thiM, thiE, bioB-2, nadA, MMP_RS08915, nadE, MMP_RS07655, MMP_RS07925, bioD, bioF, bioW, MMP_RS08115, MMP_RS08420, arfB
Mixed, incl. Biotin metabolism, and Nicotinate and nicotinamide metabolism: cofH, cofH-2, cofC, birA, MMP_RS00700, MMP_RS00705, flpA, bioB, cofF, thiC, MMP_RS01805, cofD, MMP_RS03130, LigT, MMP_RS03440, MMP_RS03525, bioA, cofG, nadC, cofE, thiM, thiE, bioB-2, nadA, nadE, MMP_RS07655, bioD, bioF, bioW, MMP_RS08115, MMP_RS08420
Biotin metabolism, and Nicotinate and nicotinamide metabolism: birA, MMP_RS00700, MMP_RS00705, flpA, bioB, MMP_RS01805, MMP_RS03130, LigT, MMP_RS03525, bioA, nadC, bioB-2, nadA, nadE, MMP_RS07655, bioD, bioF, bioW, MMP_RS08115
Biotin metabolism, and RNA ligase activity: birA, MMP_RS00700, MMP_RS00705, flpA, bioB, MMP_RS03130, LigT, bioA, bioB-2, bioD, bioF, bioW
Biotin metabolism: bioA, bioB-2, bioD, bioF, bioW
Nicotinate and nicotinamide metabolism: nadC, nadA, nadE, MMP_RS07655, MMP_RS08115
Mixed, incl. Thiamine metabolism, and F420, menaquinone cofactor biosynthesis: cofH, cofH-2, cofC, cofF, thiC, cofD, MMP_RS03440, cofG, cofE, thiM, thiE, MMP_RS08420
Thiamine metabolism: thiC, MMP_RS03440, thiM, thiE, MMP_RS08420
Zinc-binding ribosomal protein, and Ribosomal protein L7Ae/L30e/S12e/Gadd45: rpl31e, rpl40e, rpl37ae, rpl34e, rpl7ae, rpl44e
Riboflavin metabolism, and AI-2E family transporter: ribH, ribC, ribB, ribK, gch3, MMP_RS04870, MMP_RS04875, MMP_RS04880, MMP_RS04885, taqD, MMP_RS04895, MMP_RS08915, MMP_RS07925, arfB
Flavin-containing compound metabolic process: ribH, ribC, ribB, ribK, taqD, MMP_RS07925
Mixed, incl. AI-2E family transporter, and Phosphoadenosine phosphosulfate reductase family: MMP_RS04870, MMP_RS04875, MMP_RS04880, MMP_RS04885, MMP_RS04895
Mixed, incl. tRNA thio-modification, and tRNA 2-selenouridine synthase: MMP_RS00115, MMP_RS00345, MMP_RS01320, MMP_RS01330, MMP_RS01340, MMP_RS03375, MMP_RS04665, MMP_RS04670, MMP_RS04675, MMP_RS06930, MMP_RS06935, mtxX, MMP_RS06965, rimI, thi4, MMP_RS06980, thiI, MMP_RS06990, MMP_RS06995
Mixed, incl. tRNA thio-modification, and tRNA 2-selenouridine synthase: MMP_RS03375, MMP_RS04665, MMP_RS04670, MMP_RS04675, MMP_RS06930, MMP_RS06935, mtxX, MMP_RS06965, rimI, MMP_RS06980, thiI, MMP_RS06990, MMP_RS06995
Mixed, incl. tRNA thio-modification, and NatA complex: MMP_RS06965, rimI, MMP_RS06980, thiI, MMP_RS06990, MMP_RS06995
Mixed, incl. FAD binding domain, and DHH family: MMP_RS00115, MMP_RS00345, MMP_RS01320, MMP_RS01330, MMP_RS01340, thi4
